Lipoprotein biosynthesis (diacylglyceryl transfer) in Nitrospira lenta

Class: Protein modification. Proteins placed by automatic annotation (unreviewed entries).

Member: phosphatidylglycerol--prolipoprotein diacylglyceryl transferase (EC 2.5.1.145). Genes: lgt (NITLEN_30203, A0A330L619)
  L-cysteinyl-[prolipoprotein] + a 1,2-diacyl-sn-glycero-3-phospho-(1'-sn-glycerol) = an S-1,2-diacyl-sn-glyceryl-L-cysteinyl-[prolipoprotein] + sn-glycerol 1-phosphate + H(+) [RHEA:56712]
